Thiamine diphosphate biosynthesis in Insolitispirillum peregrinum

Class: Cofactor biosynthesis. Proteins placed by automatic annotation (unreviewed entries).

Sub-pathway: thiamine phosphate from 4-amino-2-methyl-5-diphosphomethylpyrimidine and 4-methyl-5-(2-phosphoethyl)-thiazole
Step 1 of 1: thiamine phosphate synthase (EC 2.5.1.3). Genes: thiE (SAMN05421779_101733, A0A1N7IY17)
  2-(2-carboxy-4-methylthiazol-5-yl)ethyl phosphate + 4-amino-2-methyl-5-(diphosphooxymethyl)pyrimidine + 2 H(+) = thiamine phosphate + CO2 + diphosphate [RHEA:47848]
  4-methyl-5-(2-phosphooxyethyl)-thiazole + 4-amino-2-methyl-5-(diphosphooxymethyl)pyrimidine + H(+) = thiamine phosphate + diphosphate [RHEA:22328]
  2-[(2R,5Z)-2-carboxy-4-methylthiazol-5(2H)-ylidene]ethyl phosphate + 4-amino-2-methyl-5-(diphosphooxymethyl)pyrimidine + 2 H(+) = thiamine phosphate + CO2 + diphosphate [RHEA:47844]

Sub-pathway: thiamine diphosphate from thiamine phosphate
Step 1 of 1: thiamine-phosphate kinase (EC 2.7.4.16). Genes: thiL (SAMN05421779_101399, A0A1N7INP5)
  thiamine phosphate + ATP = thiamine diphosphate + ADP [RHEA:15913]

Not placed at a step:
Member: phosphomethylpyrimidine synthase (EC 4.1.99.17). Genes: thiC (SAMN05421779_104185, A0A1N7MKB6)
  5-amino-1-(5-phospho-beta-D-ribosyl)imidazole + S-adenosyl-L-methionine = 4-amino-2-methyl-5-(phosphooxymethyl)pyrimidine + CO + 5'-deoxyadenosine + formate + L-methionine + 3 H(+) [RHEA:24840]
Member: thiazole synthase (EC 2.8.1.10). Genes: thiG (SAMN05421779_105308, A0A1N7NQQ3)
  [ThiS sulfur-carrier protein]-C-terminal-Gly-aminoethanethioate + 2-iminoacetate + 1-deoxy-D-xylulose 5-phosphate = [ThiS sulfur-carrier protein]-C-terminal Gly-Gly + 2-[(2R,5Z)-2-carboxy-4-methylthiazol-5(2H)-ylidene]ethyl phosphate + 2 H2O + H(+) [RHEA:26297]
Other members. Genes: SAMN05421779_101497 (A0A1N7IQT8)
